Menaquinone biosynthesis in Corallococcus coralloides DSM 2259

Genome GCF_000255295.1 (Myxococcota); 9 of 12 orthologous groups present.

- MenF, Isochorismate synthase (COG1169; EC 5.4.4.2): COCOR_RS21850 (WP_148282315.1, 429 aa), COCOR_RS22560 (WP_014397321.1, 431 aa)
  chorismate = isochorismate
- MenD, 2-succinyl-5-enolpyruvyl-6-hydroxy-3-cyclohexene-1-carboxylate synthase (COG1165; EC 2.2.1.9): COCOR_RS22555 (WP_014397320.1, 589 aa)
  isochorismate + 2-oxoglutarate + H(+) = 5-enolpyruvoyl-6-hydroxy-2-succinyl-cyclohex-3-ene-1-carboxylate + CO2
- MenH, 2-succinyl-6-hydroxy-2,4-cyclohexadiene-1-carboxylate synthase (COG0596; EC 4.2.99.20): COCOR_RS00095 (WP_014392876.1, 339 aa), COCOR_RS00845 (WP_014393021.1, 275 aa), COCOR_RS01060 (WP_014393062.1, 291 aa), COCOR_RS03535 (WP_014393555.1, 258 aa), COCOR_RS03985 (WP_014393645.1, 291 aa), COCOR_RS05225 (WP_014393894.1, 263 aa), COCOR_RS05325 (WP_014393914.1, 372 aa), COCOR_RS07080 (WP_014394267.1, 271 aa), COCOR_RS08760 (WP_043322735.1, 318 aa), COCOR_RS09280 (WP_237726585.1, 262 aa), COCOR_RS10425 (WP_014394926.1, 264 aa), COCOR_RS14385 (WP_014395704.1, 350 aa), COCOR_RS14565 (WP_014395740.1, 273 aa), COCOR_RS15065 (WP_014395838.1, 261 aa), COCOR_RS15510 (WP_014395923.1, 286 aa), COCOR_RS15905 (WP_014396002.1, 280 aa), COCOR_RS16215 (WP_014396063.1, 307 aa), COCOR_RS16705 (WP_014396162.1, 319 aa), COCOR_RS17210 (WP_014396260.1, 265 aa), COCOR_RS19740 (WP_014396757.1, 281 aa), COCOR_RS19815 (WP_014396772.1, 320 aa), COCOR_RS20295 (WP_014396866.1, 307 aa), COCOR_RS22355 (WP_014397282.1, 402 aa), COCOR_RS22550 (WP_014397319.1, 283 aa), COCOR_RS23495 (WP_014397510.1, 289 aa), COCOR_RS23555 (WP_014397520.1, 330 aa), COCOR_RS25890 (WP_014397978.1, 253 aa), COCOR_RS27110 (WP_014398217.1, 291 aa), COCOR_RS29390 (WP_014398671.1, 309 aa), COCOR_RS29525 (WP_043323957.1, 371 aa), COCOR_RS29735 (WP_083892212.1, 267 aa), COCOR_RS30765 (WP_014398944.1, 326 aa), COCOR_RS31170 (WP_237726764.1, 283 aa), COCOR_RS31895 (WP_063721887.1, 370 aa), COCOR_RS32575 (WP_014399308.1, 295 aa), COCOR_RS32675 (WP_014399329.1, 321 aa), COCOR_RS32740 (WP_148282395.1, 283 aa), COCOR_RS34065 (WP_014399607.1, 505 aa), COCOR_RS34325 (WP_014399659.1, 507 aa), COCOR_RS34975 (WP_043322219.1, 270 aa), COCOR_RS35960 (WP_014399984.1, 289 aa), COCOR_RS36925 (WP_014400178.1, 264 aa), COCOR_RS36995 (WP_237726776.1, 458 aa), COCOR_RS39075 (WP_014400601.1, 351 aa), COCOR_RS39140 (WP_237726485.1, 281 aa), COCOR_RS39465 (WP_014400680.1, 262 aa), COCOR_RS39915 (WP_014400767.1, 293 aa), COCOR_RS40985 (WP_014397524.1, 203 aa)
  5-enolpyruvoyl-6-hydroxy-2-succinyl-cyclohex-3-ene-1-carboxylate = (1R,6R)-6-hydroxy-2-succinyl-cyclohexa-2,4-diene-1-carboxylate + pyruvate
- MenE/FadK, O-succinylbenzoic acid-CoA ligase (COG0318; EC 6.2.1.26): COCOR_RS01290 (WP_014393107.1, 522 aa), COCOR_RS07955 (WP_014394438.1, 547 aa), COCOR_RS08170 (WP_014394483.1, 606 aa), COCOR_RS10265 (WP_237726595.1, 528 aa), COCOR_RS12840 (WP_014395402.1, 1415 aa), COCOR_RS15475 (WP_014395916.1, 536 aa), COCOR_RS16420 (WP_014396105.1, 559 aa), COCOR_RS16620 (WP_148282266.1, 506 aa), COCOR_RS19655 (WP_167594352.1, 10500 aa), COCOR_RS20695 (WP_014396948.1, 571 aa), COCOR_RS21025 (WP_014397014.1, 12261 aa), COCOR_RS21960 (WP_052313046.1, 5394 aa), COCOR_RS22535 (WP_014397316.1, 487 aa), COCOR_RS23390 (WP_014397489.1, 431 aa), COCOR_RS25420 (WP_014397885.1, 583 aa), COCOR_RS25490 (WP_014397899.1, 571 aa), COCOR_RS26315 (WP_014398062.1, 530 aa), COCOR_RS28620 (WP_014398523.1, 1815 aa), COCOR_RS33155 (WP_014399424.1, 1002 aa), COCOR_RS34910 (WP_014399775.1, 544 aa), COCOR_RS35985 (WP_014399989.1, 585 aa), COCOR_RS39065 (WP_014400599.1, 496 aa), COCOR_RS39080 (WP_014400602.1, 518 aa), COCOR_RS44075 (WP_014397015.1, 11842 aa)
  2-succinylbenzoate + ATP + CoA = 2-succinylbenzoyl-CoA + AMP + diphosphate
- MenB, 1,4-dihydroxy-2-naphthoyl-CoA synthase (COG0447; EC 4.1.3.36): COCOR_RS13625 (WP_014395551.1, 297 aa)
  2-succinylbenzoyl-CoA + H(+) = 1,4-dihydroxy-2-naphthoyl-CoA + H2O
- FadM, 1,4-dihydroxy-2-naphthoyl-CoA hydrolase (COG0824; EC 3.1.2.28): COCOR_RS01675 (WP_014393183.1, 151 aa), COCOR_RS16575 (WP_014396137.1, 136 aa), COCOR_RS25430 (WP_014397887.1, 148 aa), COCOR_RS25495 (WP_014397900.1, 161 aa), COCOR_RS29260 (WP_014398647.1, 139 aa), COCOR_RS29605 (WP_014398714.1, 148 aa), COCOR_RS44465 (WP_014395015.1, 2247 aa)
  1,4-dihydroxy-2-naphthoyl-CoA + H2O = 1,4-dihydroxy-2-naphthoate + CoA + H(+)
- MenA, 1,4-dihydroxy-2-naphthoate polyprenyltransferase (COG1575; EC 2.5.1.74): COCOR_RS22545 (WP_014397318.1, 306 aa), COCOR_RS23650 (WP_014397539.1, 308 aa)
  an all-trans-polyprenyl diphosphate + 1,4-dihydroxy-2-naphthoate + H(+) = a 2-demethylmenaquinol + CO2 + diphosphate
- Add, 6-amino-6-deoxyfutalosine deaminase (COG1816; EC 3.5.4.40): COCOR_RS07660 (WP_014394378.1, 387 aa), COCOR_RS21900 (WP_014397193.1, 928 aa), COCOR_RS25055 (WP_014397813.1, 330 aa)
  6-amino-6-deoxyfutalosine + H2O + H(+) = futalosine + NH4(+)
- MtnN, Futalosine hydrolase (COG0775; EC 3.2.2.26): COCOR_RS41545 (WP_014397464.1, 403 aa), COCOR_RS42255 (WP_083892326.1, 1757 aa)
  futalosine + H2O = dehypoxanthine futalosine + hypoxanthine
Not found in this genome: MenC (COG1441), MqnA (COG1427), MqnD (COG2107)
